Organism: Tarenaya hassleriana
Source: MapMan bin assignment (PLAZA 5.0)

Genes assigned to this bin (2):
- THA.LOC104801779
- THA.LOC104805131

MapMan bin: Cellular respiration > oxidative phosphorylation > NADH dehydrogenase complex > non-core modules > beta subcomplex > component NDUFB3
Identifier: 2.4.1.4.2.3
Parent bin: Cellular respiration > oxidative phosphorylation > NADH dehydrogenase complex > non-core modules > beta subcomplex
